Tetrahydrofolate biosynthesis in Streptomyces malaysiensis

Class: Cofactor biosynthesis. Proteins placed by automatic annotation (unreviewed entries).

Sub-pathway: 2-amino-4-hydroxy-6-hydroxymethyl-7,8-dihydropteridine diphosphate from 7,8-dihydroneopterin triphosphate
Step 3 of 4: dihydroneopterin aldolase (EC 4.1.2.25). Genes: SMF913_14352 (A0A2J7ZDI4)
  7,8-dihydroneopterin = 6-hydroxymethyl-7,8-dihydropterin + glycolaldehyde [RHEA:10540]
Step 4 of 4: 2-amino-4-hydroxy-6-hydroxymethyldihydropteridine diphosphokinase (EC 2.7.6.3). Genes: SMF913_14353 (A0A2J7ZDJ2)
  6-hydroxymethyl-7,8-dihydropterin + ATP = (7,8-dihydropterin-6-yl)methyl diphosphate + AMP + H(+) [RHEA:11412]

Not placed at a step:
Other members. Genes: SMF913_28538 (A0A291SWU6)
